(S)-allantoin degradation in Mesorhizobium zhangyense

Class: Nitrogen metabolism. Proteins placed by automatic annotation (unreviewed entries).

Member: ureidoglycolate lyase (EC 4.3.2.3). Genes: allA (G6N74_23200, A0A7C9RAL1)
  (S)-ureidoglycolate = urea + glyoxylate [RHEA:11304]
